Organism: Yersinia thracica. Proteins placed by automatic annotation (unreviewed entries).

Sub-pathway: isopentenyl diphosphate from 1-deoxy-D-xylulose 5-phosphate
Step 1 of 6: 1-deoxy-D-xylulose-5-phosphate reductoisomerase (EC 1.1.1.267). Genes: b0173 (ERS008472_01957, A0A0T9PGV1)
  2-C-methyl-D-erythritol 4-phosphate + NADP(+) = 1-deoxy-D-xylulose 5-phosphate + NADPH + H(+) [RHEA:13717]
Step 2 of 6: 2-C-methyl-D-erythritol 4-phosphate cytidylyltransferase (EC 2.7.7.60). Genes: ispD (ERS008472_02050, A0A0T9PJ46)
  2-C-methyl-D-erythritol 4-phosphate + CTP + H(+) = 4-CDP-2-C-methyl-D-erythritol + diphosphate [RHEA:13429]
Step 3 of 6: 4-(cytidine 5'-diphospho)-2-C-methyl-D-erythritol kinase (EC 2.7.1.148). Genes: ispE (ERS008472_01497, A0A0T9P4Y4)
  4-CDP-2-C-methyl-D-erythritol + ATP = 4-CDP-2-C-methyl-D-erythritol 2-phosphate + ADP + H(+) [RHEA:18437]
Step 4 of 6: 2-C-methyl-D-erythritol 2,4-cyclodiphosphate synthase (EC 4.6.1.12). Genes: ispF (ERS008472_02051, A0A0T9PJV0)
  4-CDP-2-C-methyl-D-erythritol 2-phosphate = 2-C-methyl-D-erythritol 2,4-cyclic diphosphate + CMP [RHEA:23864]
Step 5 of 6: (E)-4-hydroxy-3-methylbut-2-enyl-diphosphate synthase (flavodoxin) (EC 1.17.7.3). Genes: ispG (ERS008472_03351, A0A0T9QJ58)
  (2E)-4-hydroxy-3-methylbut-2-enyl diphosphate + oxidized [flavodoxin] + H2O + 2 H(+) = 2-C-methyl-D-erythritol 2,4-cyclic diphosphate + reduced [flavodoxin] [RHEA:43604]
Step 6 of 6: 4-hydroxy-3-methylbut-2-enyl diphosphate reductase (EC 1.17.7.4). Genes: ispH (ERS008472_01734, A0A0T9PB68)
  isopentenyl diphosphate + 2 oxidized [2Fe-2S]-[ferredoxin] + H2O = (2E)-4-hydroxy-3-methylbut-2-enyl diphosphate + 2 reduced [2Fe-2S]-[ferredoxin] + 2 H(+) [RHEA:24488]
  dimethylallyl diphosphate + 2 oxidized [2Fe-2S]-[ferredoxin] + H2O = (2E)-4-hydroxy-3-methylbut-2-enyl diphosphate + 2 reduced [2Fe-2S]-[ferredoxin] + 2 H(+) [RHEA:24825]

Pathway: isopentenyl diphosphate biosynthesis via DXP pathway (isoprenoid biosynthesis) in Yersinia thracica.
